Pathway: Regulation of actin cytoskeleton - Tachysurus fulvidraco (yellow catfish)
KEGG pathway tfd04810
Organism: Tachysurus fulvidraco (yellow catfish) (Eukaryotes > Animals > Fishes > Siluriformes)
Genes are placed on KEGG's reference pathway by orthology. The organism may not use every step.
Class: Cellular Processes > Cell motility

Interactions and regulation (reference wiring, genes placed by orthology)
- 1-Acyl-sn-glycerol 3-phosphate activates lpar1 group (lpar1, lpar2a, lpar2b, lpar4).
- lpar1 group activates gna12a/gna13b/gna13a.
- gna12a/gna13b/gna13a activates arhgef1/arhgef12b/arhgef12a.
- arhgef1/arhgef12b/arhgef12a activates rhocb group (rhocb, rhoaa, rhoac, rhoca, rhoab, 113637004 [RHOA]).
- rhocb group activates rock1/rock2a/113635696 [ROCK2] and diaph1/diaph2.
- rhocb group inhibits rac1b group (rac1b, rac2, rac3a, 113662645 [RAC1]).
- rac1b group activates iqgap1/iqgap3/iqgap2, baiap2b/baiap2a/zgc:158689 and pak1 group (pak1, pak2a, pak2b, pak4, pak5, pak6b, 113646852 [PAK3], 113659370 [PAK6]).
- rac1b group inhibits the complex of abi2a/abi2b + nckap1/nckap1l + cyfip2/cyfip1.
- pak1 group phosphorylates arhgef6/arhgef7a/arhgef7b and limk1a/limk1b/limk2.
- pak1 group inhibits mylk4a group (mylk4a, mylka, mylk3, mylk4b, mylk2, mylkb, mylk5, 113659049 [MYLK]) by phosphorylation.
- arhgef6/arhgef7a/arhgef7b activates git1 and rac1b group.
- arhgef6/arhgef7a/arhgef7b inhibits arhgef1/arhgef12b/arhgef12a.
- git1 inhibits pxnb.
- mylk4a group phosphorylates myl7 group (myl7, myl9a, myl9b, myl10, myl12.1, mylpfa, mylpfb, 113638669 [MYL5], 113640348 [MYL10], 113657323 [MYL12]).
- limk1a/limk1b/limk2 inhibits cfl1/cfl2 by phosphorylation.
- The complex of abi2a/abi2b + nckap1/nckap1l + cyfip2/cyfip1 inhibits the complex of wasf1 + brk1.
- The complex of wasf1 + brk1 activates actr2b group (actr2b, actr2a, actr3, actr3b, arpc1b, arpc1a, arpc2, arpc3, arpc4l, arpc4, arpc5la, arpc5b, arpc5a, zgc:101810, zgc:86896).
- baiap2b/baiap2a/zgc:158689 activates wasf2.
- wasf2 activates actr2b group.
- rock1/rock2a/113635696 [ROCK2] activates myl7 group.
- rock1/rock2a/113635696 [ROCK2] phosphorylates slc9a1a/113647390 [SLC9A1], pip5k1ba group (pip5k1ba, pip5k1aa, pip5k1ca, pip5k1ab, pip5k1bb, pip5k1cb, pip4k2ab, pip4k2cb, pip4k2ca, pip4k2aa, pikfyve) and limk1a/limk1b/limk2.
- rock1/rock2a/113635696 [ROCK2] inhibits ppp1cc group (ppp1cc, ppp1cb, ppp1caa, ppp1cab, zmp:0000001167, ppp1r12c, 113635500 [PPP1C], 113648169 [PPP1R12A], 125139542 [PPP1R12A]) by phosphorylation.
- pip5k1ba group is linked to vcla/vclb and actn1/113640008 [ACTN1_4] via 1-Phosphatidyl-D-myo-inositol 4,5-bisphosphate/1-Phosphatidyl-1D-myo-inositol 3,4-bisphosphate.
- slc9a1a/113647390 [SLC9A1] activates ezra/msna/113648925 [RDX].
- ppp1cc group inhibits myl7 group by dephosphorylation.
- diaph1/diaph2 activates pfn1/pfn2a.
- cxcl12a/cxcl12b activates cxcr4b/cxcr4a.
- cxcr4b/cxcr4a activates gna12a/gna13b/gna13a.
- f2 activates f2r.
- f2r activates gna12a/gna13b/gna13a.
- ins activates egfra group (egfra, fgfr1a, fgfr2, fgfr3, fgfr4, pdgfra, pdgfrb, 113639345 [FGFR2]).
- egfra group activates sos1/sos2.
- sos1/sos2 activates hrasb group (hrasb, hrasa, kras, nras, rras2, rras, mrasb, mrasa, zgc:55558).
- hrasb group activates araf group (araf, braf, raf1b, raf1a, mos), pik3cb group (pik3cb, pik3ca, pik3cd, pik3r3b, pik3r1, zgc:158659) and arhgef6.
- araf group phosphorylates map2k1/map2k2a/map2k2b.
- map2k1/map2k2a/map2k2b phosphorylates mapk1/mapk3.
- mapk1/mapk3 inhibits rock1/rock2a/113635696 [ROCK2] by phosphorylation.
- arhgef6 activates rac1b group.
- egf group (egf, fgf1b, fgf2, fgf6a, fgf20b, fgf8a, fgf4, fgf17, fgf3, fgf6b, fgf5, fgf18a, fgf8b, fgf10a, fgf16, fgf22, fgf18b, fgf7, fgf20a, fgf24, fgf9, fgf19, fgf23, pdgfbb, pdgfba, pdgfd, pdgfc, 113656565 [FGF], 113640947 [FGF], 113647442 [FGF21], 125139173 [FGF23], 113657065 [PDGFA], 125145935 [PDGFC_D]) activates egfra group.
- fn1a activates itga1 group (itga1, itga2.2, itga2b, itga3b, itga3a, itga4, itga5, itga6a, itga6b, itga7, itga8, itga9, itga10, itga11a, itga11b, itgav, itgae.2, itgb1a, itgb2, itgb3a, itgb3b, itgb4, itgb5, itgb6, itgb7, itgb8, 113646032 [ITGA6], 113636962 [ITGAL], 113636950 [ITGAL], 125139423 [ITGAL], 125145309 [ITGAM], 113653539 [ITGAM], 113653540 [ITGAM], 113650084 [ITGAM], 125145310 [ITGAM], 113637306 [ITGB1]).
- itga1 group activates src/113661997 [SRC] and the complex of crkl/crk/113634145 [CRK] + bcar1 + ptk2aa/ptk2ab.
- src/113661997 [SRC] phosphorylates arhgap35b/arhgap35a.
- arhgap35b/arhgap35a inhibits rhocb group.
- The complex of crkl/crk/113634145 [CRK] + bcar1 + ptk2aa/ptk2ab activates dock1.
- dock1 activates rac1b group.
- Acetylcholine activates bdkrb1 group (bdkrb1, chrm1a, chrm1b, chrm2a, chrm2b, chrm3b, chrm3a, chrm4a, chrm5b, chrm5a, si:dkey-63b1.1, 113659287 [BDKRB2], 113659408 [BDKRB2]).
- bdkrb1 group activates gng14/gng12a/gng12b.
- gng14/gng12a/gng12b activates fgd1/fgd and pak1 group.
- fgd1/fgd activates cdc42/cdc42l2/113649619 [CDC42].
- cdc42/cdc42l2/113649619 [CDC42] activates pak1 group, iqgap1/iqgap3/iqgap2, diaph3 and wasla/113645843 [WASL].
- diaph3 activates baiap2b/baiap2a/zgc:158689.
- baiap2b/baiap2a/zgc:158689 activates enah.
- wasla/113645843 [WASL] activates actr2b group.
- kng1 activates bdkrb1 group.
- c5 group (c5, c6.2, c7a, c7b, c8a, c8b, c8g, c9) activates akt3a group (akt3a, akt3b, akt2, akt1).
- akt3a group activates rgcc/si:dkey-27i16.2 by phosphorylation.
- rgcc/si:dkey-27i16.2 activates rhocb group.
- vav2 group (vav2, vav3a, tiam1a, 113646616 [VAV]) is linked to pik3cb group via Phosphatidylinositol-3,4,5-trisphosphate.
- vav2 group activates rac1b group.
- apc/apc2 activates spata13/113649776 [ARHGEF4_29].
- spata13/113649776 [ARHGEF4_29] activates rac1b group.
- actb1/actb2 binds actr2b group.
- actb1/actb2 binds cfl1/cfl2, pfn1/pfn2a and tmsb4x/tmsb2/113642092 [TMSB4].
- ssh2b group (ssh2b, ssh1a, ssh2a, si:ch211-203d1.3) dephosphorylates cfl1/cfl2.
- myh11a group (myh11a, 113652884 [MYH9s], 113649260 [MYH9s], 113649257 [MYH9s]) binds actb1/actb2 and myl7 group.
- vcla/vclb is linked to pip5k1ba group via 1-Phosphatidyl-D-myo-inositol 4,5-bisphosphate/1-Phosphatidyl-1D-myo-inositol 3,4-bisphosphate.
- pip5k1ba group inhibits gsna group (gsna, scin, scinlb, scinla, 113653356 [GSN]).

Genes
- lpar1 (113639242): lysophosphatidic acid receptor 1 [K04289]
- lpar2a (113648050): lysophosphatidic acid receptor 2a [K04291]
- lpar2b (113658445): lysophosphatidic acid receptor 2b isoform X1 [K04291]
- lpar4 (113635625): lysophosphatidic acid receptor 4 [K04275]
- cxcl12a (113639876): chemokine (C-X-C motif) ligand 12a (stromal cell-derived factor 1) [K10031]
- cxcl12b (113657151): chemokine (C-X-C motif) ligand 12b (stromal cell-derived factor 1) [K10031]
- cxcr4b (113653167): C-X-C chemokine receptor type 4b [K04189]
- cxcr4a (113663578): C-X-C chemokine receptor type 4a [K04189]
- f2 (113634222): prothrombin [K01313; EC 3.4.21.5]
- f2r (113637729): proteinase-activated receptor 1 [K03914]
- ins (113650955): insulin [K04526]
- egf (113648177): pro-epidermal growth factor [K04357]
- fgf1b (125139862): fibroblast growth factor 1b [K18496]
- fgf2 (113659263): fibroblast growth factor 2 [K18497]
- fgf6a (113635694): fibroblast growth factor 6a [K04358]
- fgf20b (113636014): fibroblast growth factor 20b [K04358]
- fgf8a (113636256): fibroblast growth factor 8 isoform X1 [K04358]
- fgf4 (113646668): fibroblast growth factor 4 [K04358]
- fgf17 (113646694): fibroblast growth factor 17 isoform X2 [K04358]
- fgf3 (113646745): fibroblast growth factor 3 [K04358]
- fgf6b (113647387): fibroblast growth factor 6b [K04358]
- fgf5 (113637749): fibroblast growth factor 5 [K04358]
- fgf18a (113654854): fibroblast growth factor 18a [K04358]
- fgf8b (113663868): fibroblast growth factor 8b [K04358]
- fgf10a (113638576): fibroblast growth factor 10a [K04358]
- fgf16 (113647697): fibroblast growth factor 16 [K04358]
- 113656565: fibroblast growth factor 22-like [K04358]
- 113640947: fibroblast growth factor 4-like [K04358]
- fgf22 (113657725): fibroblast growth factor 22 [K04358]
- fgf18b (113650217): fibroblast growth factor 18b [K04358]
- fgf7 (113650429): fibroblast growth factor 7 [K04358]
- fgf20a (113635412): fibroblast growth factor 20a [K04358]
- fgf24 (113635618): fibroblast growth factor 24 [K04358]
- fgf9 (113660859): fibroblast growth factor 4A [K04358]
- fgf19 (113646749): fibroblast growth factor 19 [K22603]
- 113647442: fibroblast growth factor 19-like [K22429]
- fgf23 (113647436): fibroblast growth factor 23 [K22428]
- 125139173: uncharacterized protein LOC125139173 isoform X1 [K22428]
- pdgfbb (113638132): uncharacterized protein pdgfbb isoform X1 [K04359]
- 113657065: platelet-derived growth factor subunit A isoform X1 [K04359]
- pdgfba (113657120): uncharacterized protein si:ch211-79m20.1 isoform X1 [K17386]
- pdgfd (113637943): platelet-derived growth factor D isoform X1 [K05450]
- pdgfc (113652952): platelet-derived growth factor C [K05450]
- 125145935: platelet-derived growth factor D-like [K05450]
- egfra (113655514): epidermal growth factor receptor isoform X1 [K04361; EC 2.7.10.1]
- fgfr1a (113656143): fibroblast growth factor receptor 1-A isoform X1 [K04362; EC 2.7.10.1]
- fgfr2 (113655309): fibroblast growth factor receptor 2 isoform X1 [K05093; EC 2.7.10.1]
- 113639345: ephrin type-A receptor 4a-like [K05093; EC 2.7.10.1]
- fgfr3 (113645004): fibroblast growth factor receptor 3 isoform X1 [K05094; EC 2.7.10.1]
- fgfr4 (113662459): fibroblast growth factor receptor 4 isoform X1 [K05095; EC 2.7.10.1]
- pdgfra (113642582): platelet-derived growth factor receptor alpha isoform X1 [K04363; EC 2.7.10.1]
- pdgfrb (113654892): platelet-derived growth factor receptor beta isoform X1 [K05089; EC 2.7.10.1]
- fn1a (113654352): fibronectin 1a [K05717]
- itga1 (113661329): integrin alpha-1 [K06480]
- itga2.2 (113640787): integrin alpha-2 isoform X1 [K06481]
- itga2b (113638138): integrin alpha-IIb isoform X1 [K06476]
- itga3b (113653516): integrin alpha-3b isoform X2 [K06482]
- itga3a (113659221): integrin alpha-3 [K06482]
- itga4 (113653117): integrin alpha-4 [K06483]
- itga5 (113641741): integrin alpha-5 [K06484]
- itga6a (113654602): integrin alpha-6 isoform X1 [K06485]
- itga6b (113663878): integrin alpha-6b isoform X1 [K06485]
- 113646032: integrin alpha-6-like [K06485]
- itga7 (125140730): integrin alpha-7 isoform X1 [K06583]
- itga8 (113659163): integrin alpha-8 [K06584]
- itga9 (113655311): integrin alpha-9 isoform X2 [K06585]
- itga10 (113644285): integrin alpha-10 isoform X1 [K06586]
- itga11a (113636680): integrin alpha-11a [K06587]
- itga11b (113639143): integrin alpha-11 [K06587]
- itgav (113643410): integrin alpha-V [K06487]
- 113636962: integrin alpha-X-like [K05718]
- 113636950: integrin alpha-M-like [K05718]
- 125139423: integrin alpha-D-like isoform X1 [K05718]
- 125145309: integrin alpha-M-like [K06461]
- 113653539: integrin alpha-M-like isoform X1 [K06461]
- 113653540: integrin alpha-M-like [K06461]
- 113650084: integrin alpha-M-like [K06461]
- 125145310: integrin alpha-M-like isoform X1 [K06461]
- itgae.2 (113636859): integrin alpha-E isoform X1 [K06524]
- 113637306: integrin beta-1 [K05719]
- itgb1a (113644562): integrin beta-1a isoform X1 [K05719]
- itgb2 (113654165): integrin beta-2 [K06464]
- itgb3a (113638123): integrin beta-3a [K06493]
- itgb3b (113651621): integrin beta-3b isoform X2 [K06493]
- itgb4 (113648134): integrin beta-4 isoform X1 [K06525]
- itgb5 (113654409): integrin beta-5 isoform X1 [K06588]
- itgb6 (113657908): integrin beta-6 [K06589]
- itgb7 (113649510): integrin beta-7 [K06590]
- itgb8 (113661656): integrin beta-8 [K06591]
- kng1 (113650358): kininogen-1 [K03898]
- si:dkey-63b1.1 (113647977): B2 bradykinin receptor [K03916]
- 113659287: bradykinin receptor B2 [K03916]
- bdkrb1 (113659345): B1 bradykinin receptor [K03916]
- 113659408: bradykinin receptor B2 [K03916]
- chrm1a (113635845): muscarinic acetylcholine receptor M5 [K04129]
- chrm1b (113650928): muscarinic acetylcholine receptor M1 [K04129]
- chrm2a (113654072): muscarinic acetylcholine receptor M2a [K04130]
- chrm2b (113635571): muscarinic acetylcholine receptor M2 [K04130]
- chrm3b (113634086): muscarinic acetylcholine receptor M3 [K04131]
- chrm3a (113650986): muscarinic acetylcholine receptor M1 [K04131]
- chrm4a (113634234): muscarinic acetylcholine receptor M4 [K04132]
- chrm5b (113655591): muscarinic acetylcholine receptor M5b [K04133]
- chrm5a (113660311): muscarinic acetylcholine receptor M5a [K04133]
- c5 (113642305): complement C5 isoform X1 [K03994]
- c6.2 (113638591): complement component C6 [K03995]
- c7a (113639728): complement component C7 [K03996]
- c7b (113638655): complement component 7b isoform X2 [K03996]
- c8a (113648500): complement component C8 alpha chain [K03997]
- c8b (113648499): complement component C8 beta chain [K03998]
- c8g (113660399): complement component C8 gamma chain [K03999]
- c9 (113655137): complement component C9 [K04000]
- gna12a (113660383): guanine nucleotide-binding protein subunit alpha-12a [K04346]
- gna13b (113659226): guanine nucleotide-binding protein subunit alpha-13b [K04639]
- gna13a (113637145): guanine nucleotide-binding protein subunit alpha-13a [K04639]
- gng14 (113639681): GGL domain-containing protein [K04347]
- gng12a (113650131): guanine nucleotide-binding protein G(I)/G(S)/G(O) subunit gamma-12a [K04347]
- gng12b (113642978): guanine nucleotide-binding protein G(I)/G(S)/G(O) subunit gamma-12 [K04347]
- fgd1 (113645756): FYVE, RhoGEF and PH domain-containing protein 1 isoform X1 [K05720]
- fgd (113656184): faciogenital dysplasia isoform X1 [K05722]
- ptk2aa (113661577): protein tyrosine kinase 2aa isoform X10 [K05725; EC 2.7.10.2]
- ptk2ab (113644728): focal adhesion kinase 1 isoform X1 [K05725; EC 2.7.10.2]
- bcar1 (113652577): breast cancer anti-estrogen resistance protein 1 isoform X4 [K05726]
- crkl (113638642): crk-like protein [K04438]
- 113634145: adapter molecule crk-like [K04438]
- crk (113643500): adapter molecule crk [K04438]
- dock1 (113634075): dedicator of cytokinesis protein 1 isoform X1 [K13708]
- 113661997: proto-oncogene tyrosine-protein kinase Src-like isoform X1 [K05704; EC 2.7.10.2]
- src (113641944): proto-oncogene tyrosine-protein kinase Src isoform X1 [K05704; EC 2.7.10.2]
- sos1 (113646729): son of sevenless homolog 1 isoform X1 [K03099]
- sos2 (113635277): son of sevenless homolog 2 isoform X1 [K03099]
- hrasb (113636822): HRas proto-oncogene, GTPase b [K02833]
- hrasa (113660166): HRas proto-oncogene, GTPase a [K02833]
- kras (113660103): GTPase KRas isoform X1 [K07827]
- zgc:55558 (113641175): GTPase KRas isoform X7 [K07828]
- nras (113645799): GTPase NRas [K07828]
- rras2 (113662947): ras-related protein R-Ras2 [K07830]
- rras (113648530): ras-related protein R-Ras [K07830]
- mrasb (113657070): ras-related protein M-Ras [K07831]
- mrasa (113642104): ras-related protein M-Ras [K07831]
- arhgef6 (113635603): rho guanine nucleotide exchange factor 6 isoform X1 [K05729]
- zgc:158659 (113653046): phosphatidylinositol 4,5-bisphosphate 3-kinase catalytic subunit alpha isoform isoform X1 [K00922; EC 2.7.1.153]
- pik3cb (113637301): phosphatidylinositol 4,5-bisphosphate 3-kinase catalytic subunit beta isoform isoform X1 [K00922; EC 2.7.1.153]
- pik3ca (113657753): phosphatidylinositol 4,5-bisphosphate 3-kinase catalytic subunit alpha isoform isoform X1 [K00922; EC 2.7.1.153]
- pik3cd (113658190): phosphatidylinositol 4,5-bisphosphate 3-kinase catalytic subunit delta isoform [K00922; EC 2.7.1.153]
- pik3r3b (113647639): phosphoinositide-3-kinase, regulatory subunit 3b (gamma) isoform X2 [K02649]
- pik3r1 (113641408): phosphatidylinositol 3-kinase regulatory subunit alpha isoform X1 [K02649]
- 113646616: proto-oncogene vav-like [K05730]
- vav2 (113646433): guanine nucleotide exchange factor VAV2 isoform X1 [K05730]
- vav3a (113651840): guanine nucleotide exchange factor VAV3 isoform X1 [K05730]
- tiam1a (113659148): rho guanine nucleotide exchange factor TIAM1 isoform X1 [K05731]
- araf (113639392): serine/threonine-protein kinase A-Raf isoform X2 [K08845; EC 2.7.11.1]
- braf (113645735): serine/threonine-protein kinase B-raf [K04365; EC 2.7.11.1]
- raf1b (113639099): RAF proto-oncogene serine/threonine-protein kinase [K04366; EC 2.7.11.1]
- raf1a (113650909): raf-1 proto-oncogene, serine/threonine kinase a isoform X1 [K04366; EC 2.7.11.1]
- mos (113636583): proto-oncogene serine/threonine-protein kinase mos [K04367; EC 2.7.11.1]
- map2k1 (113652659): dual specificity mitogen-activated protein kinase kinase 1 [K04368; EC 2.7.12.2]
- map2k2a (113657741): dual specificity mitogen-activated protein kinase kinase 2a [K04369; EC 2.7.12.2]
- map2k2b (113645293): dual specificity mitogen-activated protein kinase kinase 2b [K04369; EC 2.7.12.2]
- mapk1 (113653322): mitogen-activated protein kinase 1 isoform X2 [K04371; EC 2.7.11.24]
- mapk3 (113652158): mitogen-activated protein kinase 3 isoform X1 [K04371; EC 2.7.11.24]
- akt3a (113644958): RAC-gamma serine/threonine-protein kinase isoform X1 [K04456; EC 2.7.11.1]
- akt3b (113663628): RAC-gamma serine/threonine-protein kinase isoform X1 [K04456; EC 2.7.11.1]
- akt2 (113633955): RAC-beta serine/threonine-protein kinase [K04456; EC 2.7.11.1]
- akt1 (113659555): RAC-alpha serine/threonine-protein kinase [K04456; EC 2.7.11.1]
- rgcc (113654136): regulator of cell cycle RGCC isoform X1 [K26108]
- si:dkey-27i16.2 (113647677): regulator of cell cycle RGCC-like [K26108]
- arhgef1 (113659368): rho guanine nucleotide exchange factor 1b [K12330]
- arhgef12b (113663359): rho guanine nucleotide exchange factor 12 isoform X1 [K07532]
- arhgef12a (113660455): rho guanine nucleotide exchange factor 12 isoform X1 [K07532]
- arhgap35b (113662913): rho GTPase-activating protein 35 [K05732]
- arhgap35a (113643591): rho GTPase-activating protein 35 [K05732]
- 113637004: rho-related GTP-binding protein RhoA-B-like isoform X1 [K04513]
- rhocb (113655778): rho-related GTP-binding protein RhoA-D [K04513]
- rhoaa (113656907): rho-related GTP-binding protein RhoA-A [K04513]
- rhoac (113650696): rho-related GTP-binding protein RhoA-C [K04513]
- rhoca (113642944): ras homolog family member Ca [K04513]
- rhoab (113634850): rho-related GTP-binding protein RhoA-B [K04513]
- 113662645: ras-related C3 botulinum toxin substrate 1-like [K04392]
- rac1b (113639522): ras-related C3 botulinum toxin substrate 1b [K04392]
- rac2 (113662474): ras-related C3 botulinum toxin substrate 2 isoform X1 [K07860]
- rac3a (113663539): ras-related C3 botulinum toxin substrate 3a [K07861]
- cdc42 (113657227): cell division control protein 42 homolog isoform X1 [K04393]
- cdc42l2 (113641937): cell division cycle 42 like 2 [K04393]
- 113649619: cell division control protein 42 homolog isoform X1 [K04393]
- pak1 (113641635): serine/threonine-protein kinase PAK 1 isoform X1 [K04409; EC 2.7.11.1]
- pak2a (113647127): serine/threonine-protein kinase PAK 2a isoform X1 [K04410; EC 2.7.11.1]
- pak2b (113650838): serine/threonine-protein kinase PAK 2b [K04410; EC 2.7.11.1]
- 113646852: serine/threonine-protein kinase PAK 3-like isoform X1 [K05733; EC 2.7.11.1]
- pak4 (113643669): serine/threonine-protein kinase PAK 4 [K05734; EC 2.7.11.1]
- pak5 (113644746): serine/threonine-protein kinase PAK 5 isoform X1 [K05736; EC 2.7.11.1]
- pak6b (113655566): serine/threonine-protein kinase PAK 6b isoform X1 [K05735; EC 2.7.11.1]
- 113659370: serine/threonine-protein kinase PAK 6 [K05735; EC 2.7.11.1]
- arhgef7a (113654543): rho guanine nucleotide exchange factor 7a isoform X1 [K13710]
- arhgef7b (113648893): rho guanine nucleotide exchange factor 7b isoform X1 [K13710]
- git1 (113643430): ARF GTPase-activating protein GIT1 isoform X1 [K05737]
- rock1 (113635005): rho-associated protein kinase 1 isoform X1 [K04514; EC 2.7.11.39]
- 113635696: rho-associated protein kinase 2-like isoform X3 [K17388; EC 2.7.11.39]
- rock2a (113656145): rho-associated protein kinase 2 isoform X1 [K17388; EC 2.7.11.39]
- 113659049: myosin light chain kinase, smooth muscle-like isoform X1 [K00907; EC 2.7.11.18]
- mylk4a (113662245): myosin light chain kinase 2, skeletal/cardiac muscle isoform X1 [K00907; EC 2.7.11.18]
- mylka (113654347): myosin light chain kinase, smooth muscle isoform X1 [K00907; EC 2.7.11.18]
- mylk3 (113660635): myosin light chain kinase 3 [K00907; EC 2.7.11.18]
- mylk4b (113634351): myosin light chain kinase family member 4 isoform X1 [K00907; EC 2.7.11.18]
- mylk2 (113635249): myosin light chain kinase 2, skeletal/cardiac muscle isoform X1 [K00907; EC 2.7.11.18]
- mylkb (113634552): myosin light chain kinase, smooth muscle [K00907; EC 2.7.11.18]
- mylk5 (113652221): myosin light chain kinase, smooth muscle isoform X1 [K00907; EC 2.7.11.18]
- ppp1cc (113656678): serine/threonine-protein phosphatase PP1-gamma catalytic subunit A isoform X1 [K06269; EC 3.1.3.16]
- ppp1cb (113641462): serine/threonine-protein phosphatase PP1-beta catalytic subunit [K06269; EC 3.1.3.16]
- ppp1caa (113642140): protein phosphatase 1, catalytic subunit, alpha isozyme a isoform X1 [K06269; EC 3.1.3.16]
- ppp1cab (113650651): protein phosphatase 1, catalytic subunit, alpha isozyme b [K06269; EC 3.1.3.16]
- 113635500: serine/threonine-protein phosphatase PP1-beta catalytic subunit [K06269; EC 3.1.3.16]
- 113648169: protein phosphatase 1 regulatory subunit 12A isoform X1 [K06270]
- 125139542: LOW QUALITY PROTEIN: protein phosphatase 1 regulatory subunit 12A-like [K06270]
- zmp:0000001167 (113654009): protein phosphatase 1 regulatory subunit 12A isoform X1 [K06270]
- ppp1r12c (113634558): protein phosphatase 1 regulatory subunit 12C isoform X1 [K17457]
- 113638669: myosin light chain 5-like [K12753]
- myl7 (113645546): myosin regulatory light chain 2, atrial isoform isoform X2 [K12754]
- myl9a (113655192): myosin regulatory light polypeptide 9 [K12755]
- myl9b (113642920): myosin regulatory light polypeptide 9b [K12755]
- 113640348: myosin regulatory light chain 2B, cardiac muscle isoform-like [K12756]
- myl10 (113650301): myosin regulatory light chain 10 [K12756]
- 113657323: myosin regulatory light chain 2, smooth muscle minor isoform isoform X1 [K12757]
- myl12.1 (113657380): myosin, light chain 12, genome duplicate 1 [K12757]
- mylpfa (113636033): myosin regulatory light chain 2, skeletal muscle [K12758]
- mylpfb (113650628): myosin regulatory light chain 2, skeletal muscle [K12758]
- 113652884: myosin-9-like isoform X1 [K10352]
- 113649260: myosin-10 isoform X1 [K10352]
- 113649257: myosin-9-like [K10352]
- myh11a (113649267): myosin-11a isoform X1 [K10352]
- diaph1 (113660092): protein diaphanous homolog 1 isoform X1 [K05740]
- diaph2 (113635934): protein diaphanous homolog 2 isoform X1 [K05741]
- slc9a1a (113647201): sodium/hydrogen exchanger 1 [K05742]
- 113647390: Na(+)/H(+) exchanger beta-like [K05742]
- pip5k1ba (113653085): phosphatidylinositol-4-phosphate 5-kinase, type I, beta a isoform X1 [K00889; EC 2.7.1.68]
- pip5k1aa (113641338): phosphatidylinositol-4-phosphate 5-kinase, type I, alpha, a [K00889; EC 2.7.1.68]
- pip5k1ca (113657864): phosphatidylinositol 4-phosphate 5-kinase type-1 gamma isoform X1 [K00889; EC 2.7.1.68]
- pip5k1ab (113644452): phosphatidylinositol 4-phosphate 5-kinase type-1 alpha isoform X1 [K00889; EC 2.7.1.68]
- pip5k1bb (113634299): phosphatidylinositol 4-phosphate 5-kinase type-1 beta isoform X1 [K00889; EC 2.7.1.68]
- pip5k1cb (113645246): phosphatidylinositol-4-phosphate 5-kinase, type I, gamma b isoform X1 [K00889; EC 2.7.1.68]
- pip4k2ab (113640301): phosphatidylinositol 5-phosphate 4-kinase type-2 alpha isoform X2 [K00920; EC 2.7.1.149]
- pip4k2cb (113661986): phosphatidylinositol 5-phosphate 4-kinase type-2 gamma isoform X1 [K00920; EC 2.7.1.149]
- pip4k2ca (113641830): phosphatidylinositol 5-phosphate 4-kinase type-2 gamma [K00920; EC 2.7.1.149]
- pip4k2aa (113660341): phosphatidylinositol 5-phosphate 4-kinase type-2 alpha [K00920; EC 2.7.1.149]
- pikfyve (113655456): 1-phosphatidylinositol 3-phosphate 5-kinase isoform X1 [K00921; EC 2.7.1.150]
- limk1a (113652858): LIM domain kinase 1a isoform X1 [K05743; EC 2.7.11.1]
- limk1b (113662485): LIM domain kinase 1 [K05743; EC 2.7.11.1]
- limk2 (113653403): LIM domain kinase 2 [K05744; EC 2.7.11.1]
- diaph3 (113658966): protein diaphanous homolog 3 isoform X1 [K05745]
- baiap2b (113653502): brain-specific angiogenesis inhibitor 1-associated protein 2 isoform X1 [K05627]
- baiap2a (113639526): brain-specific angiogenesis inhibitor 1-associated protein 2a isoform X1 [K05627]
- zgc:158689 (113659039): brain-specific angiogenesis inhibitor 1-associated protein 2 isoform X1 [K05627]
- enah (113647128): protein enabled homolog isoform X1 [K05746]
- 113645843: neural Wiskott-Aldrich syndrome protein-like [K23612]
- wasla (113660121): WASP like actin nucleation promoting factor a isoform X4 [K23612]
- wasf2 (113661600): wiskott-Aldrich syndrome protein family member 2 isoform X2 [K05748]
- cyfip2 (113635868): cytoplasmic FMR1-interacting protein 2 isoform X1 [K05749]
- cyfip1 (113649574): cytoplasmic FMR1-interacting protein 1 homolog [K05749]
- nckap1 (113653112): nck-associated protein 1 isoform X1 [K05750]
- nckap1l (113643963): nck-associated protein 1-like [K05750]
- abi2a (113654384): abl interactor 2a isoform X1 [K05751]
- abi2b (113651294): abl interactor 2b isoform X5 [K05751]
- brk1 (113648573): probable protein BRICK1 isoform X1 [K05752]
- wasf1 (113662385): wiskott-Aldrich syndrome protein family member 1 isoform X1 [K05753]
- actr2b (113645060): actin-related protein 2-B [K17260]
- zgc:101810 (113662990): actin-related protein 2-B [K17260]
- actr2a (113663602): actin-related protein 2-A [K17260]
- actr3 (113654252): actin-related protein 3 [K18584]
- actr3b (113656629): actin-related protein 3B isoform X1 [K18584]
- zgc:86896 (113663522): actin-related protein 2/3 complex subunit 1A-A isoform X1 [K05757]
- arpc1b (113650738): actin-related protein 2/3 complex subunit 1B [K05757]
- arpc1a (113650736): actin-related protein 2/3 complex subunit 1A [K05757]
- arpc2 (113653150): actin-related protein 2/3 complex subunit 2 [K05758]
- arpc3 (113646458): actin-related protein 2/3 complex subunit 3 [K05756]
- arpc4l (113648556): actin related protein 2/3 complex, subunit 4, like isoform X1 [K05755]
- arpc4 (113642825): actin-related protein 2/3 complex subunit 4 [K05755]
- arpc5la (113663937): actin related protein 2/3 complex, subunit 5-like, a [K05754]
- arpc5b (113640713): actin-related protein 2/3 complex subunit 5b [K05754]
- arpc5a (113643653): actin-related protein 2/3 complex subunit 5a [K05754]
- actb1 (113640465): actin, cytoplasmic 1 [K05692]
- actb2 (113643994): actin, cytoplasmic 2 [K05692]
- pfn1 (113646110): profilin-1 [K05759]
- pfn2a (113640092): profilin-2 isoform X1 [K05759]
- pxnb (113655995): uncharacterized protein pxnb isoform X3 [K05760]
- ezra (113659536): ezrin a [K08007]
- 113648925: radixin isoform X1 [K05762]
- msna (113658394): moesin a [K05763]
- 113642092: thymosin beta-11-like [K05764]
- tmsb4x (113649010): thymosin beta-4 [K05764]
- tmsb2 (113635593): thymosin beta-11 [K05764]
- cfl1 (113635932): cofilin-1 [K05765]
- cfl2 (113659280): cofilin-2 [K05765]
- si:ch211-203d1.3 (113652947): protein phosphatase Slingshot homolog 3 isoform X2 [K05766; EC 3.1.3.16, 3.1.3.48]
- ssh2b (113646880): protein phosphatase Slingshot homolog 2b isoform X1 [K05766; EC 3.1.3.16, 3.1.3.48]
- ssh1a (113639379): protein phosphatase Slingshot homolog 1 isoform X1 [K05766; EC 3.1.3.16, 3.1.3.48]
- ssh2a (113643411): protein phosphatase Slingshot homolog 2 isoform X1 [K05766; EC 3.1.3.16, 3.1.3.48]
- vcla (113636266): vinculin a isoform X2 [K05700]
- vclb (113634801): vinculin b [K05700]
- iqgap1 (113636729): ras GTPase-activating-like protein IQGAP1 [K16848]
- iqgap3 (113644453): ras GTPase-activating-like protein IQGAP3 [K05767]
- iqgap2 (113637728): ras GTPase-activating-like protein IQGAP2 [K05767]
- gsna (113646416): gelsolin a isoform X2 [K05768]
- scin (113661508): adseverin [K05768]
- 113653356: gelsolin-like isoform X1 [K05768]
- scinlb (113650150): scinderin like b [K05768]
- scinla (113642969): scinderin like a [K05768]
- 113640008: alpha-actinin-4 isoform X1 [K05699]
- actn1 (113648360): alpha-actinin-1 isoform X1 [K05699]
- apc (113638302): adenomatous polyposis coli protein [K02085]
- apc2 (113657671): adenomatous polyposis coli protein 2 [K02085]
- spata13 (113661334): spermatogenesis-associated protein 13 isoform X1 [K05769]
- 113649776: uncharacterized protein LOC113649776 isoform X4 [K05769]

Compounds on the reference map, across all species
1-Acyl-sn-glycerol 3-phosphate; Acetylcholine; 1-Phosphatidyl-D-myo-inositol 4,5-bisphosphate; Phosphatidylinositol-3,4,5-trisphosphate; 1-Phosphatidyl-1D-myo-inositol 3,4-bisphosphate

Related pathways
- MAPK signaling pathway; Focal adhesion; Adherens junction
